L-cysteine biosynthesis in Candidatus Pseudoramibacter fermentans

Class: Amino-acid biosynthesis. Proteins placed by automatic annotation (unreviewed entries).

Sub-pathway: L-cysteine from L-serine
Step 2 of 2: cysteine synthase (EC 2.5.1.47). Genes: cysK (FRC53_00850, A0A6L5GNX6), cysK (FRC53_02610, A0A6L5GPY0)
  O-acetyl-L-serine + hydrogen sulfide = L-cysteine + acetate [RHEA:14829]
